A KEGG organism pathway
Organism: Weissella confusa (Prokaryotes > Bacteria > Bacilli > Weissella)
Derived from the reference map by orthology, which does not show that the pathway is active here.

Reactions:
* L-Methionine => S-Adenosyl-L-methionine. Orthophosphate + Diphosphate + S-Adenosyl-L-methionine <=> ATP + L-Methionine + H2O (R00177, EC 2.5.1.6). Catalysed by S-adenosylmethionine synthetase: C6P13_09605.
* cis-beta-D-Glucosyl-2-hydroxycinnamate => cis-2-Hydroxycinnamate. cis-beta-D-Glucosyl-2-hydroxycinnamate + H2O <=> cis-2-Hydroxycinnamate + D-Glucose (R04998, EC 3.2.1.21). Catalysed by beta-glucosidase: C6P13_02295.

The pathway described above: Biosynthesis of various plant secondary metabolites - Weissella confusa
KEGG pathway wcf00999
Class: Metabolism > Biosynthesis of other secondary metabolites
